Homologous recombination - Hyalella azteca
KEGG pathway hazt03440
Organism: Hyalella azteca (Eukaryotes > Animals > other Arthropods > Crustaceans)
The steps and any description are KEGG's general ones. This genome's genes are matched to them by orthology.
Class: Genetic Information Processing > Replication and repair

## Interactions and regulation (reference wiring, genes placed by orthology)
- Key: -> activation, -| inhibition, => induced expression, =| repressed expression, --- binding, -+- dissociation, ..> indirect effect, -/- lost interaction, ... state change.
- rad50 --- mre11
- 108682129 [BRCA1] --- 108680593 [BRIP1]; 108667459 [BARD1]
- 108680593 [BRIP1] --- 108674850 [TOPBP1]

## Genes
- mtSSB (108666684): single-stranded DNA-binding protein, mitochondrial isoform X1 [K03111]
- rad50 (108664412): DNA repair protein RAD50 [K10866; EC 3.6.-.-]
- mre11 (108676159): double-strand break repair protein MRE11 [K10865]
- 108682129: breast cancer type 1 susceptibility protein homolog [K10605; EC 2.3.2.27]
- 108667459: BRCA1-associated RING domain protein 1 [K10683]
- 108680593: Fanconi anemia group J protein homolog [K15362; EC 5.6.2.3]
- 108674850: DNA topoisomerase 2-binding protein 1-A isoform X1 [K10728]
- 108673544: BRISC and BRCA1-A complex member 2 [K12173]
- 108671760: lys-63-specific deubiquitinase BRCC36 [K11864; EC 3.4.19.-]
- 108676490: lys-63-specific deubiquitinase BRCC36 [K11864; EC 3.4.19.-]
- RpA-70 (108677947): replication protein [K07466]
- RPA2 (108667948): replication protein [K10739]
- 108673178: uncharacterized protein LOC108673178 [K10740]
- spn-A (108672336): DNA repair protein RAD51 homolog 1 [K04482]
- 108675153: DNA repair protein RAD51 homolog 2 [K10869]
- 108669423: DNA repair protein RAD51 homolog 3 [K10870]
- 108669518: DNA repair protein RAD51 homolog 4 isoform X2 [K10871]
- 108671394: uncharacterized protein LOC108671394 [K10879]
- okr (108672005): DNA repair and recombination protein RAD54-like [K10875; EC 5.6.2.-]
- 108682392: DNA repair and recombination protein RAD54B-like [K10877; EC 5.6.2.-]
- PolD1 (108672439): LOW QUALITY PROTEIN: DNA polymerase delta catalytic subunit-like [K02327; EC 2.7.7.7]
- 108680349: DNA polymerase delta catalytic subunit-like [K02327; EC 2.7.7.7]
- PolD2 (108667182): DNA polymerase delta subunit 2-like [K02328]
- 108667966: DNA polymerase delta subunit 3 [K03504]
- 108673454: uncharacterized protein LOC108673454 [K10901; EC 5.6.2.4]
- Top3alpha (108664894): DNA topoisomerase 3-alpha [K03165; EC 5.6.2.1]
- 108677736: DNA topoisomerase 3-beta-1 [K03165; EC 5.6.2.1]
- Top3beta (108679573): DNA topoisomerase 3-beta-1 [K03165; EC 5.6.2.1]
- mus81 (108677491): crossover junction endonuclease MUS81 isoform X2 [K08991; EC 3.1.22.-]
- 108681429: nibrin
